A KEGG organism pathway
Organism: Saccharolobus sp. A20 (Prokaryotes > Archaea > Thermoproteota > Saccharolobus)
Genes are placed on KEGG's reference pathway by orthology. The organism may not use every step.

Reaction sequence 1 (genes listed for only part of it)
Step 1: L-Aspartate => 4-Phospho-L-aspartate. ATP + L-Aspartate <=> ADP + 4-Phospho-L-aspartate (R00480, EC 2.7.2.4). Catalysed by aspartate kinase: BFU36_01860.
Step 2: 4-Phospho-L-aspartate => L-Aspartate 4-semialdehyde. L-Aspartate 4-semialdehyde + Orthophosphate + NADP+ <=> 4-Phospho-L-aspartate + NADPH + H+ (R02291, EC 1.2.1.11). Catalysed by aspartate-semialdehyde dehydrogenase: BFU36_01855.
Step 3: L-Aspartate 4-semialdehyde <=> L-Homoserine. L-Homoserine + NAD+ <=> L-Aspartate 4-semialdehyde + NADH + H+ (R01773, EC 1.1.1.3). Catalysed by homoserine dehydrogenase: BFU36_02760. Alternatively: L-Homoserine + NADP+ <=> L-Aspartate 4-semialdehyde + NADPH + H+ (R01775, EC 1.1.1.3). Catalysed by homoserine dehydrogenase: BFU36_02760.
Step 4: L-Homoserine <=> O-Succinyl-L-homoserine. Reaction R01777. No gene is listed for this step.
Step 5: O-Succinyl-L-homoserine => L-Cystathionine. O-Succinyl-L-homoserine + L-Cysteine <=> L-Cystathionine + Succinate (R03260, EC 2.5.1.48). Catalysed by cystathionine gamma-synthase: BFU36_07395, BFU36_10545.
Step 6: From the product of step 3: L-Homoserine => O-Phospho-L-homoserine. ATP + L-Homoserine <=> ADP + O-Phospho-L-homoserine (R01771, EC 2.7.1.39). Catalysed by homoserine kinase: BFU36_10540.
Step 7: O-Phospho-L-homoserine => L-Cystathionine. Reaction R13363. No gene is listed for this step.
Step 8: L-Cystathionine => L-Homocysteine. Reaction R01286. No gene is listed for this step.
Step 9: L-Homocysteine => L-Methionine. 5-Methyltetrahydropteroyltri-L-glutamate + L-Homocysteine <=> Tetrahydropteroyltri-L-glutamate + L-Methionine (R04405, EC 2.1.1.14). Catalysed by 5-methyltetrahydropteroyltriglutamate--homocysteine methyltransferase: BFU36_03770, BFU36_03775.

Reaction sequence 2 (genes listed for only part of it)
Step 1: L-Methionine => S-Adenosyl-L-methionine. Orthophosphate + Diphosphate + S-Adenosyl-L-methionine <=> ATP + L-Methionine + H2O (R00177, EC 2.5.1.6). Catalysed by S-adenosylmethionine synthetase: BFU36_04920.
Step 2: S-Adenosyl-L-methionine => S-Adenosyl-L-homocysteine. S-Adenosyl-L-methionine + DNA cytosine <=> S-Adenosyl-L-homocysteine + 5-Methylcytosine in DNA (R04858, EC 2.1.1.37). Catalysed by DNA (cytosine-5)-methyltransferase 1: BFU36_04765.
Step 3: S-Adenosyl-L-homocysteine => L-Homocysteine. S-Adenosyl-L-homocysteine + H2O <=> Adenosine + L-Homocysteine (R00192, EC 3.13.2.1). Catalysed by adenosylhomocysteinase: BFU36_02285.
Step 4: L-Serine + L-Homocysteine => L-Cystathionine. Reaction R01290. No gene is listed for this step.

Further reactions
* S-Adenosyl-L-methionine => S-Adenosylmethioninamine. S-Adenosyl-L-methionine + H+ <=> S-Adenosylmethioninamine + CO2 (R00178, EC 4.1.1.50). Catalysed by S-adenosylmethionine decarboxylase: BFU36_03090, BFU36_04395.
* S-Adenosylmethioninamine => 5'-Methylthioadenosine. S-Adenosylmethioninamine + Putrescine <=> 5'-Methylthioadenosine + Spermidine (R01920, EC 2.5.1.16). Catalysed by spermidine synthase: BFU36_02120.
* 5'-Methylthioadenosine => S-Methyl-5-thio-D-ribose 1-phosphate. 5'-Methylthioadenosine + Orthophosphate <=> Adenine + S-Methyl-5-thio-D-ribose 1-phosphate (R01402, EC 2.4.2.28). Catalysed by 5'-methylthioadenosine phosphorylase: BFU36_08705, BFU36_10520, BFU36_11285.
* S-Methyl-5-thio-D-ribose 1-phosphate <=> S-Methyl-5-thio-D-ribulose 1-phosphate (R04420, EC 5.3.1.23). Catalysed by methylthioribose-1-phosphate isomerase: BFU36_06795.
* 5'-Methylthioadenosine => 5'-S-Methyl-5'-thioinosine. 5'-Methylthioadenosine + H2O <=> 5'-S-Methyl-5'-thioinosine + Ammonia (R09660, EC 3.5.4.31). Catalysed by 5-methylthioadenosine/S-adenosylhomocysteine deaminase: BFU36_02670.
* S-Inosyl-L-homocysteine => S-Adenosyl-L-homocysteine. S-Adenosyl-L-homocysteine + H2O <=> S-Inosyl-L-homocysteine + Ammonia (R00193, EC 3.5.4.28). Catalysed by 5-methylthioadenosine/S-adenosylhomocysteine deaminase: BFU36_02670.
* O-Acetyl-L-homoserine => L-Homocysteine. O-Acetyl-L-homoserine + Thiosulfate + Thioredoxin + H+ <=> L-Homocysteine + Sulfite + Thioredoxin disulfide + Acetate (R02026). Catalysed by cystathionine gamma-synthase: BFU36_07395, BFU36_10545.
* O-Acetyl-L-homoserine => L-Cystathionine. O-Acetyl-L-homoserine + L-Cysteine <=> L-Cystathionine + Acetate (R03217, EC 2.5.1.48). Catalysed by cystathionine gamma-synthase: BFU36_07395, BFU36_10545.
* O-Succinyl-L-homoserine => 2-Oxobutanoate. O-Succinyl-L-homoserine + H2O <=> 2-Oxobutanoate + Succinate + Ammonia (R00999, EC 2.5.1.48). Catalysed by cystathionine gamma-synthase: BFU36_07395, BFU36_10545.
* O-Succinyl-L-homoserine => L-Homocysteine. O-Succinyl-L-homoserine + Hydrogen sulfide <=> L-Homocysteine + Succinate (R01288, EC 2.5.1.48). Catalysed by cystathionine gamma-synthase: BFU36_07395, BFU36_10545.
* 3-Sulfino-L-alanine => 3-Sulfinylpyruvate. 3-Sulfino-L-alanine + 2-Oxoglutarate <=> 3-Sulfinylpyruvate + L-Glutamate (R02619, EC 2.6.1.1). Catalysed by aspartate aminotransferase: BFU36_01935.
* Mercaptopyruvate => Pyruvate. Mercaptopyruvate + Thioredoxin <=> Hydrogen sulfide + Pyruvate + Thioredoxin disulfide (R03105, EC 2.8.1.2). Catalysed by thiosulfate/3-mercaptopyruvate sulfurtransferase: BFU36_07985.
* L-Cysteine <=> Mercaptopyruvate. L-Cysteine + 2-Oxoglutarate <=> Mercaptopyruvate + Glutamate (R00896, EC 2.6.1.1). Catalysed by aspartate aminotransferase: BFU36_01935.
* L-Cysteate <=> 3-Sulfopyruvate. L-Cysteate + 2-Oxoglutarate <=> 3-Sulfopyruvate + L-Glutamate (R02433, EC 2.6.1.1). Catalysed by aspartate aminotransferase: BFU36_01935.
* 3-Phosphonooxypyruvate <=> 3-Phospho-D-glycerate. 3-Phospho-D-glycerate + NAD+ <=> 3-Phosphonooxypyruvate + NADH + H+ (R01513, EC 1.1.1.95). Catalysed by D-3-phosphoglycerate dehydrogenase / 2-oxoglutarate reductase: BFU36_01975.
* (2R)-3-Sulfolactate <=> 3-Sulfopyruvate. (2R)-3-Sulfolactate + NAD+ <=> 3-Sulfopyruvate + NADH + H+ (R07136, EC 1.1.1.37). Catalysed by malate dehydrogenase: BFU36_09440.
* (2R)-3-Sulfolactate => HSO3- + Pyruvate. (2R)-3-Sulfolactate <=> Pyruvate + HSO3- (R07633, EC 4.4.1.24). Catalysed by (2R)-sulfolactate sulfo-lyase subunit alpha: BFU36_12935; (2R)-sulfolactate sulfo-lyase subunit beta: BFU36_12940.

This pathway is Cysteine and methionine metabolism - Saccharolobus sp. A20.
KEGG pathway sula00270
Class: Metabolism > Amino acid metabolism

Cysteine and methionine are sulfur-containing amino acids. Cysteine is synthesized from serine through different pathways in different organism groups. In bacteria and plants, cysteine is converted from serine (via acetylserine) by transfer of hydrogen sulfide. In animals, methionine-derived homocysteine is used as sulfur source and its condensation product with serine (cystathionine) is converted to cysteine. Cysteine is metabolized to pyruvate in multiple routes. Methionine is an essential amino acid, which animals cannot synthesize. In bacteria and plants, methionine is synthesized from aspartate. S-Adenosylmethionine (SAM), synthesized from methionine and ATP, is a methyl group donor in many important transfer reactions including DNA methylation for regulation of gene expression. SAM may also be used to regenerate methionine in the methionine salvage pathway.
